N-acetylneuraminate degradation in Streptococcus viridans

Class: Amino-sugar metabolism. Proteins placed by automatic annotation (unreviewed entries).

Sub-pathway: D-fructose 6-phosphate from N-acetylneuraminate
Step 3 of 5: N-acylglucosamine-6-phosphate 2-epimerase (EC 5.1.3.9). Genes: nanE (NCTC3166_00086, A0A447Z213)
  an N-acyl-D-glucosamine 6-phosphate = an N-acyl-D-mannosamine 6-phosphate [RHEA:23932]
Step 5 of 5: glucosamine-6-phosphate deaminase (EC 3.5.99.6). Genes: nagB (NCTC3166_00716, A0A3S4L070)
  alpha-D-glucosamine 6-phosphate + H2O = beta-D-fructose 6-phosphate + NH4(+) [RHEA:12172]
